Polyprenyl Metabolism in Pseudoruegeria marinistellae SF 16
Subsystem of EMBL GEMs Pseudoruegeria marinistellae SF 16, a genome-scale metabolic model of Pseudoruegeria marinistellae SF 16. It holds 3 reactions and 2 genes.
The model file names no subsystems; reactions are grouped by the subsystem or pathway that their identifiers have in BiGG, VMH, KEGG or MetaCyc, so a group may be only a fragment of its pathway.

1. Decaprenyl synthase, EC 2.5.1.91
   Farnesyl diphosphate + 7 Isopentenyl diphosphate -> 7 Diphosphate + All trans Decaprenyl diphosphate  (cytosol)
   Genes: WP_068116899.1

2. Undecaprenyl-diphosphate synthase
   Isopentenyl diphosphate + All trans Decaprenyl diphosphate -> Diphosphate + Undecaprenyl diphosphate  (cytosol)
   Genes: WP_068116899.1

3. 2C-methyl-D-erythritol 2,4 cyclodiphosphate dehydratase
   2-C-methyl-D-erythritol 2,4-cyclodiphosphate + H+ -> 1-hydroxy-2-methyl-2-(E)-butenyl 4-diphosphate + H2O  (cytosol)
   Genes: WP_068116692.1